Pyridoxine 5'-phosphate biosynthesis in Paremcibacter congregatus

Class: Cofactor biosynthesis. Proteins placed by automatic annotation (unreviewed entries).

Sub-pathway: pyridoxine 5'-phosphate from D-erythrose 4-phosphate
Step 4 of 5: 4-hydroxythreonine-4-phosphate dehydrogenase (EC 1.1.1.262). Genes: pdxA (CRD36_05365, A0A2G4YUU2)
  4-(phosphooxy)-L-threonine + NAD(+) = 3-amino-2-oxopropyl phosphate + CO2 + NADH [RHEA:32275]
Step 5 of 5: pyridoxine 5'-phosphate synthase (EC 2.6.99.2). Genes: pdxJ (CRD36_15750, A0A2G4YND2)
  3-amino-2-oxopropyl phosphate + 1-deoxy-D-xylulose 5-phosphate = pyridoxine 5'-phosphate + phosphate + 2 H2O + H(+) [RHEA:15265]
